MapMan bin: RNA biosynthesis > RNA polymerase II-dependent transcription > pre-initiation complex > TFIIe basal transcription factor complex
Species: Arabidopsis thaliana
Database: MapMan bin assignment (Mercator4 X4, Ensembl Plants 39)
Identifier: 15.3.2.4
Parent bin: RNA biosynthesis > RNA polymerase II-dependent transcription > pre-initiation complex
Child terms with annotated genes: RNA biosynthesis > RNA polymerase II-dependent transcription > pre-initiation complex > TFIIe basal transcription factor complex > alpha subunit (3); RNA biosynthesis > RNA polymerase II-dependent transcription > pre-initiation complex > TFIIe basal transcription factor complex > beta subunit (2)

RNA biosynthesis > RNA polymerase II-dependent transcription > pre-initiation complex > TFIIe basal transcription factor complex > alpha subunit (3):
AT1G03280 AT4G20810 AT4G20340

RNA biosynthesis > RNA polymerase II-dependent transcription > pre-initiation complex > TFIIe basal transcription factor complex > beta subunit (2):
- AT4G20330 (Transcription initiation factor TFIIE, beta subunit)
- AT4G21010 (Transcription initiation factor TFIIE, beta subunit)
